Cysteine and methionine metabolism in Barnesiella sp. An22 (metagenomic species pangenome msp_0310)
Subsystem of Gut microbiome atlas model msp_0310, a genome-scale metabolic model of Barnesiella sp. An22 (metagenomic species pangenome msp_0310). It holds 19 reactions.
The model file names no subsystems; reactions are grouped by the subsystem or pathway that their identifiers have in BiGG, VMH, KEGG or MetaCyc, so a group may be only a fragment of its pathway.

- H2O + S-Adenosyl-homocysteine <-> Adenine + S-Ribosylhomocysteine in the cytosol. S-Adenosyl-L-homocysteine homocysteinylribohydrolase (EC 3.2.2.9), no gene assigned.
- H2O + 5-Methylthioadenosine <-> Adenine + 5-Methylthio-D-ribose in the cytosol. Methylthioadenosine methylthioribohydrolase (EC 3.2.2.16, 3.2.2.9), no gene assigned.
- Acetyl-CoA + L-Serine -> CoA + O-Acetyl-L-serine in the cytosol. serine O-acetyltransferase (EC 2.3.1.30), no gene assigned.
- H2S + O-Acetyl-L-serine -> Acetate + H+ + L-Cysteine in the cytosol. O3-Acetyl-L-serine acetate-lyase (adding hydrogen sulfide) (EC 2.5.1.47, 2.5.1.65, 4.2.99.8), no gene assigned.
- H2O + L-Cysteine -> NH3 + Pyruvate + H2S in the cytosol. L-Cysteine L-homocysteine-lyase (deaminating) (EC 4.1.99.1, 4.4.1.1, 4.4.1.8), no gene assigned.
- H2O + L-Cystine <-> NH3 + Pyruvate + Thiocysteine in the cytosol. L-Cystine Lysteine-lyase (deaminating) (EC 4.4.1.1, 4.4.1.8), no gene assigned.
- H2S + O-Acetyl-L-homoserine -> Acetate + H+ + Homocysteine in the cytosol. O-Acetyl-L-homoserine acetate-lyase (adding methanethiol) (EC 2.5.1.49, 4.2.99.8, 4.2.99.10), no gene assigned.
- 5-Methyltetrahydrofolate + Homocysteine -> L-Methionine + Tetrahydrofolate in the cytosol. 5-Methyltetrahydrofolate:L-homocysteine S-methyltransferase (EC 2.1.1.13, 2.1.1.14), no gene assigned.
- H2O + ATP + L-Methionine <-> Phosphate + PPi + S-Adenosyl-L-methionine in the cytosol. ATP:L-methione S-adenosyltransferase (EC 2.5.1.6), no gene assigned.
- 5-Methyltetrahydropteroyltri-L-glutamate + Homocysteine -> L-Methionine + Tetrahydropteroyltri-L-glutamate in the cytosol. 5-Methyltetrahydropteroyltri-L-glutamate:L-homocysteine (EC 2.1.1.14), no gene assigned.
- O2 + L-Cysteine -> H+ + 3-Sulfinoalanine in the cytosol. L-Cysteine:oxygen oxidoreductase (EC 1.13.11.20), no gene assigned.
- 2-Oxoglutarate + L-Cysteine <-> L-Glutamate + Mercaptopyruvate in the cytosol. L-Cysteine:2-oxoglutarate aminotransferase (EC 2.6.1.3, 2.6.1.1), no gene assigned.
- 2-Oxoglutarate + L-Cysteate <-> L-Glutamate + 3-Sulfopyruvate in the cytosol. L-Cysteate:2-oxoglutarate aminotransferase (EC 2.6.1.1), no gene assigned.
- L-Glutamate + 3-Sulfinopyruvate -> 2-Oxoglutarate + 3-Sulfinoalanine in the cytosol. 3-Sulfino-L-alanine:2-oxoglutarate aminotransferase (EC 2.6.1.1), no gene assigned.
- L-Serine <-> H2O + Dehydroalanine in the cytosol. L-Serine hydro-lyase (deaminating) (EC 4.3.1.17), no gene assigned.
- Acetyl-CoA + L-Homoserine -> CoA + O-Acetyl-L-homoserine in the cytosol. Acetyl-CoA:L-homoserine O-acetyltransferase (EC 2.3.1.31), no gene assigned.
- H2S2O3 + O-Acetyl-L-homoserine + trdrd -> Acetate + Sulfite + Homocysteine + trdox in the cytosol. O-Acetyl-L-homoserine acetate-lyase (adding methanethiol) (EC 2.5.1.49), no gene assigned.
- Succinyl-CoA + L-Homoserine -> CoA + O-Succinyl-L-homoserine in the cytosol. Succinyl-CoA:L-homoserine O-succinyltransferase (EC 2.3.1.46), no gene assigned.
- H2O + L-Cysteate -> NH3 + Pyruvate + Sulfite in the cytosol. L-cysteate bisulfite-lyase (deaminating) (EC 4.4.1.25), no gene assigned.